Lipoprotein biosynthesis (signal peptide cleavage) in Legionella antarctica

Class: Protein modification. Proteins placed by automatic annotation (unreviewed entries).

Other members. Genes: lspA (TUM19329_22650, A0A6F8T5E1)
